MapMan bin: not assigned > not annotated (part 12 of 25)
Species: Solanum tuberosum
Database: MapMan bin assignment (Mercator4 v7, UniTato)
Identifier: 35.2
Parent bin: not assigned

Genes assigned to this bin, continued:
Soltu.DM.03G004270, Soltu.DM.03G004360, Soltu.DM.03G004370, Soltu.DM.03G004400, Soltu.DM.03G004420, Soltu.DM.03G004430, Soltu.DM.03G004440, Soltu.DM.03G004450, Soltu.DM.03G004460, Soltu.DM.03G004470, Soltu.DM.03G004490, Soltu.DM.03G004510, Soltu.DM.03G004540, Soltu.DM.03G004550, Soltu.DM.03G004560, Soltu.DM.03G004580, Soltu.DM.03G004600, Soltu.DM.03G004610, Soltu.DM.03G004620, Soltu.DM.03G004630, Soltu.DM.03G004640, Soltu.DM.03G004660, Soltu.DM.03G004680, Soltu.DM.03G004690, Soltu.DM.03G004700,
Soltu.DM.03G004710, Soltu.DM.03G004720, Soltu.DM.03G004740, Soltu.DM.03G004750, Soltu.DM.03G004760, Soltu.DM.03G004780, Soltu.DM.03G004800, Soltu.DM.03G004820, Soltu.DM.03G004850, Soltu.DM.03G004880, Soltu.DM.03G004890, Soltu.DM.03G004910, Soltu.DM.03G004930, Soltu.DM.03G004940, Soltu.DM.03G004950, Soltu.DM.03G004990, Soltu.DM.03G005020, Soltu.DM.03G005040, Soltu.DM.03G005060, Soltu.DM.03G005070, Soltu.DM.03G005080, Soltu.DM.03G005090, Soltu.DM.03G005100, Soltu.DM.03G005110, Soltu.DM.03G005120,
Soltu.DM.03G005130, Soltu.DM.03G005150, Soltu.DM.03G005160, Soltu.DM.03G005180, Soltu.DM.03G005190, Soltu.DM.03G005200, Soltu.DM.03G005210, Soltu.DM.03G005250, Soltu.DM.03G005270, Soltu.DM.03G005300, Soltu.DM.03G005330, Soltu.DM.03G005340, Soltu.DM.03G005350, Soltu.DM.03G005390, Soltu.DM.03G005460, Soltu.DM.03G005490, Soltu.DM.03G005500, Soltu.DM.03G005530, Soltu.DM.03G005540, Soltu.DM.03G005550, Soltu.DM.03G005560, Soltu.DM.03G005600, Soltu.DM.03G005630, Soltu.DM.03G005640, Soltu.DM.03G005650,
Soltu.DM.03G005660, Soltu.DM.03G005670, Soltu.DM.03G005680, Soltu.DM.03G005690, Soltu.DM.03G005700, Soltu.DM.03G005780, Soltu.DM.03G005800, Soltu.DM.03G005820, Soltu.DM.03G005840, Soltu.DM.03G005860, Soltu.DM.03G005880, Soltu.DM.03G005890, Soltu.DM.03G005910, Soltu.DM.03G005940, Soltu.DM.03G005970, Soltu.DM.03G005980, Soltu.DM.03G005990, Soltu.DM.03G006000, Soltu.DM.03G006010, Soltu.DM.03G006020, Soltu.DM.03G006030, Soltu.DM.03G006050, Soltu.DM.03G006060, Soltu.DM.03G006090, Soltu.DM.03G006120,
Soltu.DM.03G006130, Soltu.DM.03G006140, Soltu.DM.03G006150, Soltu.DM.03G006160, Soltu.DM.03G006170, Soltu.DM.03G006180, Soltu.DM.03G006190, Soltu.DM.03G006200, Soltu.DM.03G006210, Soltu.DM.03G006220, Soltu.DM.03G006250, Soltu.DM.03G006270, Soltu.DM.03G006280, Soltu.DM.03G006290, Soltu.DM.03G006320, Soltu.DM.03G006330, Soltu.DM.03G006340, Soltu.DM.03G006370, Soltu.DM.03G006380, Soltu.DM.03G006410, Soltu.DM.03G006430, Soltu.DM.03G006440, Soltu.DM.03G006460, Soltu.DM.03G006470, Soltu.DM.03G006480,
Soltu.DM.03G006490, Soltu.DM.03G006500, Soltu.DM.03G006510, Soltu.DM.03G006520, Soltu.DM.03G006530, Soltu.DM.03G006560, Soltu.DM.03G006570, Soltu.DM.03G006580, Soltu.DM.03G006590, Soltu.DM.03G006620, Soltu.DM.03G006630, Soltu.DM.03G006640, Soltu.DM.03G006650, Soltu.DM.03G006660, Soltu.DM.03G006670, Soltu.DM.03G006680, Soltu.DM.03G006690, Soltu.DM.03G006700, Soltu.DM.03G006710, Soltu.DM.03G006720, Soltu.DM.03G006730, Soltu.DM.03G006740, Soltu.DM.03G006750, Soltu.DM.03G006760, Soltu.DM.03G006780,
Soltu.DM.03G006790, Soltu.DM.03G006860, Soltu.DM.03G006880, Soltu.DM.03G006890, Soltu.DM.03G006900, Soltu.DM.03G006910, Soltu.DM.03G006920, Soltu.DM.03G006940, Soltu.DM.03G006950, Soltu.DM.03G006960, Soltu.DM.03G006970, Soltu.DM.03G006980, Soltu.DM.03G006990, Soltu.DM.03G007000, Soltu.DM.03G007010, Soltu.DM.03G007020, Soltu.DM.03G007030, Soltu.DM.03G007040, Soltu.DM.03G007050, Soltu.DM.03G007060, Soltu.DM.03G007070, Soltu.DM.03G007080, Soltu.DM.03G007100, Soltu.DM.03G007110, Soltu.DM.03G007120,
Soltu.DM.03G007130, Soltu.DM.03G007140, Soltu.DM.03G007170, Soltu.DM.03G007180, Soltu.DM.03G007190, Soltu.DM.03G007200, Soltu.DM.03G007210, Soltu.DM.03G007220, Soltu.DM.03G007230, Soltu.DM.03G007250, Soltu.DM.03G007260, Soltu.DM.03G007270, Soltu.DM.03G007280, Soltu.DM.03G007290, Soltu.DM.03G007300, Soltu.DM.03G007310, Soltu.DM.03G007330, Soltu.DM.03G007340, Soltu.DM.03G007350, Soltu.DM.03G007370, Soltu.DM.03G007380, Soltu.DM.03G007390, Soltu.DM.03G007400, Soltu.DM.03G007410, Soltu.DM.03G007420,
Soltu.DM.03G007430, Soltu.DM.03G007450, Soltu.DM.03G007460, Soltu.DM.03G007470, Soltu.DM.03G007480, Soltu.DM.03G007490, Soltu.DM.03G007500, Soltu.DM.03G007510, Soltu.DM.03G007530, Soltu.DM.03G007540, Soltu.DM.03G007550, Soltu.DM.03G007560, Soltu.DM.03G007580, Soltu.DM.03G007590, Soltu.DM.03G007600, Soltu.DM.03G007620, Soltu.DM.03G007630, Soltu.DM.03G007640, Soltu.DM.03G007650, Soltu.DM.03G007670, Soltu.DM.03G007680, Soltu.DM.03G007690, Soltu.DM.03G007710, Soltu.DM.03G007720, Soltu.DM.03G007740,
Soltu.DM.03G007750, Soltu.DM.03G007780, Soltu.DM.03G007790, Soltu.DM.03G007810, Soltu.DM.03G007820, Soltu.DM.03G007840, Soltu.DM.03G007850, Soltu.DM.03G007860, Soltu.DM.03G007870, Soltu.DM.03G007880, Soltu.DM.03G007890, Soltu.DM.03G007900, Soltu.DM.03G007910, Soltu.DM.03G007940, Soltu.DM.03G007950, Soltu.DM.03G007960, Soltu.DM.03G007970, Soltu.DM.03G007980, Soltu.DM.03G007990, Soltu.DM.03G008000, Soltu.DM.03G008010, Soltu.DM.03G008020, Soltu.DM.03G008030, Soltu.DM.03G008040, Soltu.DM.03G008050,
Soltu.DM.03G008060, Soltu.DM.03G008070, Soltu.DM.03G008080, Soltu.DM.03G008100, Soltu.DM.03G008110, Soltu.DM.03G008120, Soltu.DM.03G008130, Soltu.DM.03G008140, Soltu.DM.03G008150, Soltu.DM.03G008160, Soltu.DM.03G008170, Soltu.DM.03G008180, Soltu.DM.03G008190, Soltu.DM.03G008200, Soltu.DM.03G008220, Soltu.DM.03G008230, Soltu.DM.03G008240, Soltu.DM.03G008250, Soltu.DM.03G008260, Soltu.DM.03G008270, Soltu.DM.03G008280, Soltu.DM.03G008290, Soltu.DM.03G008300, Soltu.DM.03G008320, Soltu.DM.03G008330,
Soltu.DM.03G008340, Soltu.DM.03G008350, Soltu.DM.03G008360, Soltu.DM.03G008370, Soltu.DM.03G008380, Soltu.DM.03G008390, Soltu.DM.03G008400, Soltu.DM.03G008450, Soltu.DM.03G008460, Soltu.DM.03G008470, Soltu.DM.03G008480, Soltu.DM.03G008490, Soltu.DM.03G008520, Soltu.DM.03G008550, Soltu.DM.03G008560, Soltu.DM.03G008570, Soltu.DM.03G008590, Soltu.DM.03G008610, Soltu.DM.03G008620, Soltu.DM.03G008630, Soltu.DM.03G008640, Soltu.DM.03G008660, Soltu.DM.03G008670, Soltu.DM.03G008680, Soltu.DM.03G008690,
Soltu.DM.03G008700, Soltu.DM.03G008740, Soltu.DM.03G008750, Soltu.DM.03G008760, Soltu.DM.03G008770, Soltu.DM.03G008780, Soltu.DM.03G008790, Soltu.DM.03G008810, Soltu.DM.03G008840, Soltu.DM.03G008860, Soltu.DM.03G008870, Soltu.DM.03G008880, Soltu.DM.03G008890, Soltu.DM.03G008910, Soltu.DM.03G008930, Soltu.DM.03G008940, Soltu.DM.03G008950, Soltu.DM.03G008960, Soltu.DM.03G008970, Soltu.DM.03G008990, Soltu.DM.03G009000, Soltu.DM.03G009010, Soltu.DM.03G009030, Soltu.DM.03G009040, Soltu.DM.03G009050,
Soltu.DM.03G009060, Soltu.DM.03G009070, Soltu.DM.03G009080, Soltu.DM.03G009090, Soltu.DM.03G009100, Soltu.DM.03G009110, Soltu.DM.03G009120, Soltu.DM.03G009130, Soltu.DM.03G009140, Soltu.DM.03G009150, Soltu.DM.03G009180, Soltu.DM.03G009200, Soltu.DM.03G009210, Soltu.DM.03G009220, Soltu.DM.03G009240, Soltu.DM.03G009250, Soltu.DM.03G009260, Soltu.DM.03G009270, Soltu.DM.03G009290, Soltu.DM.03G009300, Soltu.DM.03G009330, Soltu.DM.03G009360, Soltu.DM.03G009370, Soltu.DM.03G009380, Soltu.DM.03G009390,
Soltu.DM.03G009400, Soltu.DM.03G009410, Soltu.DM.03G009420, Soltu.DM.03G009440, Soltu.DM.03G009460, Soltu.DM.03G009470, Soltu.DM.03G009480, Soltu.DM.03G009490, Soltu.DM.03G009500, Soltu.DM.03G009510, Soltu.DM.03G009520, Soltu.DM.03G009530, Soltu.DM.03G009540, Soltu.DM.03G009550, Soltu.DM.03G009570, Soltu.DM.03G009580, Soltu.DM.03G009590, Soltu.DM.03G009600, Soltu.DM.03G009620, Soltu.DM.03G009640, Soltu.DM.03G009650, Soltu.DM.03G009670, Soltu.DM.03G009700, Soltu.DM.03G009710, Soltu.DM.03G009740,
Soltu.DM.03G009750, Soltu.DM.03G009760, Soltu.DM.03G009800, Soltu.DM.03G009810, Soltu.DM.03G009840, Soltu.DM.03G009850, Soltu.DM.03G009860, Soltu.DM.03G009870, Soltu.DM.03G009890, Soltu.DM.03G009900, Soltu.DM.03G009930, Soltu.DM.03G009940, Soltu.DM.03G009950, Soltu.DM.03G009960, Soltu.DM.03G010000, Soltu.DM.03G010010, Soltu.DM.03G010020, Soltu.DM.03G010040, Soltu.DM.03G010050, Soltu.DM.03G010060, Soltu.DM.03G010080, Soltu.DM.03G010100, Soltu.DM.03G010110, Soltu.DM.03G010130, Soltu.DM.03G010140,
Soltu.DM.03G010150, Soltu.DM.03G010170, Soltu.DM.03G010210, Soltu.DM.03G010220, Soltu.DM.03G010230, Soltu.DM.03G010240, Soltu.DM.03G010250, Soltu.DM.03G010280, Soltu.DM.03G010290, Soltu.DM.03G010300, Soltu.DM.03G010320, Soltu.DM.03G010370, Soltu.DM.03G010380, Soltu.DM.03G010390, Soltu.DM.03G010400, Soltu.DM.03G010450, Soltu.DM.03G010510, Soltu.DM.03G010520, Soltu.DM.03G010530, Soltu.DM.03G010540, Soltu.DM.03G010550, Soltu.DM.03G010560, Soltu.DM.03G010570, Soltu.DM.03G010580, Soltu.DM.03G010590,
Soltu.DM.03G010600, Soltu.DM.03G010610, Soltu.DM.03G010620, Soltu.DM.03G010630, Soltu.DM.03G010640, Soltu.DM.03G010650, Soltu.DM.03G010660, Soltu.DM.03G010680, Soltu.DM.03G010690, Soltu.DM.03G010700, Soltu.DM.03G010710, Soltu.DM.03G010720, Soltu.DM.03G010740, Soltu.DM.03G010750, Soltu.DM.03G010760, Soltu.DM.03G010770, Soltu.DM.03G010780, Soltu.DM.03G010790, Soltu.DM.03G010800, Soltu.DM.03G010820, Soltu.DM.03G010830, Soltu.DM.03G010840, Soltu.DM.03G010850, Soltu.DM.03G010860, Soltu.DM.03G010880,
Soltu.DM.03G010900, Soltu.DM.03G010950, Soltu.DM.03G010970, Soltu.DM.03G010980, Soltu.DM.03G010990, Soltu.DM.03G011000, Soltu.DM.03G011010, Soltu.DM.03G011020, Soltu.DM.03G011030, Soltu.DM.03G011040, Soltu.DM.03G011050, Soltu.DM.03G011060, Soltu.DM.03G011090, Soltu.DM.03G011120, Soltu.DM.03G011130, Soltu.DM.03G011140, Soltu.DM.03G011180, Soltu.DM.03G011190, Soltu.DM.03G011200, Soltu.DM.03G011210, Soltu.DM.03G011220, Soltu.DM.03G011230, Soltu.DM.03G011240, Soltu.DM.03G011250, Soltu.DM.03G011260,
Soltu.DM.03G011270, Soltu.DM.03G011280, Soltu.DM.03G011290, Soltu.DM.03G011320, Soltu.DM.03G011330, Soltu.DM.03G011370, Soltu.DM.03G011390, Soltu.DM.03G011400, Soltu.DM.03G011410, Soltu.DM.03G011470, Soltu.DM.03G011500, Soltu.DM.03G011530, Soltu.DM.03G011550, Soltu.DM.03G011650, Soltu.DM.03G011670, Soltu.DM.03G011700, Soltu.DM.03G011710, Soltu.DM.03G011760, Soltu.DM.03G011800, Soltu.DM.03G011820, Soltu.DM.03G011840, Soltu.DM.03G011860, Soltu.DM.03G011870, Soltu.DM.03G011880, Soltu.DM.03G011930,
Soltu.DM.03G011960, Soltu.DM.03G011970, Soltu.DM.03G012020, Soltu.DM.03G012030, Soltu.DM.03G012050, Soltu.DM.03G012060, Soltu.DM.03G012070, Soltu.DM.03G012080, Soltu.DM.03G012090, Soltu.DM.03G012150, Soltu.DM.03G012160, Soltu.DM.03G012170, Soltu.DM.03G012180, Soltu.DM.03G012190, Soltu.DM.03G012200, Soltu.DM.03G012230, Soltu.DM.03G012240, Soltu.DM.03G012250, Soltu.DM.03G012290, Soltu.DM.03G012300, Soltu.DM.03G012310, Soltu.DM.03G012320, Soltu.DM.03G012330, Soltu.DM.03G012340, Soltu.DM.03G012350,
Soltu.DM.03G012360, Soltu.DM.03G012400, Soltu.DM.03G012420, Soltu.DM.03G012430, Soltu.DM.03G012440, Soltu.DM.03G012450, Soltu.DM.03G012460, Soltu.DM.03G012490, Soltu.DM.03G012500, Soltu.DM.03G012520, Soltu.DM.03G012530, Soltu.DM.03G012550, Soltu.DM.03G012560, Soltu.DM.03G012580, Soltu.DM.03G012590, Soltu.DM.03G012600, Soltu.DM.03G012610, Soltu.DM.03G012620, Soltu.DM.03G012650, Soltu.DM.03G012660, Soltu.DM.03G012670, Soltu.DM.03G012680, Soltu.DM.03G012700, Soltu.DM.03G012730, Soltu.DM.03G012750,
Soltu.DM.03G012760, Soltu.DM.03G012790, Soltu.DM.03G012820, Soltu.DM.03G012830, Soltu.DM.03G012840, Soltu.DM.03G012850, Soltu.DM.03G012860, Soltu.DM.03G012870, Soltu.DM.03G012880, Soltu.DM.03G012890, Soltu.DM.03G012930, Soltu.DM.03G012940, Soltu.DM.03G012950, Soltu.DM.03G012960, Soltu.DM.03G012970, Soltu.DM.03G012990, Soltu.DM.03G013010, Soltu.DM.03G013020, Soltu.DM.03G013030, Soltu.DM.03G013040, Soltu.DM.03G013050, Soltu.DM.03G013060, Soltu.DM.03G013070, Soltu.DM.03G013110, Soltu.DM.03G013160,
Soltu.DM.03G013190, Soltu.DM.03G013200, Soltu.DM.03G013250, Soltu.DM.03G013260, Soltu.DM.03G013280, Soltu.DM.03G013310, Soltu.DM.03G013320, Soltu.DM.03G013330, Soltu.DM.03G013360, Soltu.DM.03G013370, Soltu.DM.03G013400, Soltu.DM.03G013420, Soltu.DM.03G013430, Soltu.DM.03G013450, Soltu.DM.03G013470, Soltu.DM.03G013480, Soltu.DM.03G013490, Soltu.DM.03G013500, Soltu.DM.03G013520, Soltu.DM.03G013530, Soltu.DM.03G013540, Soltu.DM.03G013580, Soltu.DM.03G013620, Soltu.DM.03G013630, Soltu.DM.03G013640,
Soltu.DM.03G013650, Soltu.DM.03G013690, Soltu.DM.03G013700, Soltu.DM.03G013710, Soltu.DM.03G013720, Soltu.DM.03G013730, Soltu.DM.03G013740, Soltu.DM.03G013750, Soltu.DM.03G013770, Soltu.DM.03G013780, Soltu.DM.03G013810, Soltu.DM.03G013840, Soltu.DM.03G013850, Soltu.DM.03G013860, Soltu.DM.03G013870, Soltu.DM.03G013880, Soltu.DM.03G013910, Soltu.DM.03G013930, Soltu.DM.03G013940, Soltu.DM.03G013970, Soltu.DM.03G013980, Soltu.DM.03G013990, Soltu.DM.03G014010, Soltu.DM.03G014020, Soltu.DM.03G014030,
Soltu.DM.03G014040, Soltu.DM.03G014050, Soltu.DM.03G014090, Soltu.DM.03G014100, Soltu.DM.03G014110, Soltu.DM.03G014120, Soltu.DM.03G014130, Soltu.DM.03G014150, Soltu.DM.03G014160, Soltu.DM.03G014170, Soltu.DM.03G014190, Soltu.DM.03G014200, Soltu.DM.03G014210, Soltu.DM.03G014240, Soltu.DM.03G014250, Soltu.DM.03G014330, Soltu.DM.03G014340, Soltu.DM.03G014350, Soltu.DM.03G014370, Soltu.DM.03G014400, Soltu.DM.03G014410, Soltu.DM.03G014420, Soltu.DM.03G014430, Soltu.DM.03G014440, Soltu.DM.03G014450,
Soltu.DM.03G014460, Soltu.DM.03G014470, Soltu.DM.03G014480, Soltu.DM.03G014490, Soltu.DM.03G014500, Soltu.DM.03G014510, Soltu.DM.03G014520, Soltu.DM.03G014530, Soltu.DM.03G014540, Soltu.DM.03G014600, Soltu.DM.03G014630, Soltu.DM.03G014680, Soltu.DM.03G014700, Soltu.DM.03G014710, Soltu.DM.03G014730, Soltu.DM.03G014750, Soltu.DM.03G014800, Soltu.DM.03G014820, Soltu.DM.03G014830, Soltu.DM.03G014850, Soltu.DM.03G014860, Soltu.DM.03G014900, Soltu.DM.03G014930, Soltu.DM.03G014940, Soltu.DM.03G014950,
Soltu.DM.03G014960, Soltu.DM.03G014970, Soltu.DM.03G015010, Soltu.DM.03G015020, Soltu.DM.03G015090, Soltu.DM.03G015100, Soltu.DM.03G015110, Soltu.DM.03G015120, Soltu.DM.03G015130, Soltu.DM.03G015140, Soltu.DM.03G015150, Soltu.DM.03G015160, Soltu.DM.03G015170, Soltu.DM.03G015180, Soltu.DM.03G015190, Soltu.DM.03G015200, Soltu.DM.03G015210, Soltu.DM.03G015220, Soltu.DM.03G015230, Soltu.DM.03G015240, Soltu.DM.03G015250, Soltu.DM.03G015290, Soltu.DM.03G015320, Soltu.DM.03G015340, Soltu.DM.03G015380,
Soltu.DM.03G015390, Soltu.DM.03G015400, Soltu.DM.03G015410, Soltu.DM.03G015420, Soltu.DM.03G015430, Soltu.DM.03G015450, Soltu.DM.03G015470, Soltu.DM.03G015490, Soltu.DM.03G015530, Soltu.DM.03G015570, Soltu.DM.03G015580, Soltu.DM.03G015590, Soltu.DM.03G015620, Soltu.DM.03G015640, Soltu.DM.03G015650, Soltu.DM.03G015700, Soltu.DM.03G015730, Soltu.DM.03G015770, Soltu.DM.03G015780, Soltu.DM.03G015790, Soltu.DM.03G015800, Soltu.DM.03G015810, Soltu.DM.03G015820, Soltu.DM.03G015830, Soltu.DM.03G015840,
Soltu.DM.03G015850, Soltu.DM.03G015860, Soltu.DM.03G015870, Soltu.DM.03G015880, Soltu.DM.03G015890, Soltu.DM.03G015900, Soltu.DM.03G015910, Soltu.DM.03G015920, Soltu.DM.03G015930, Soltu.DM.03G015940, Soltu.DM.03G015950, Soltu.DM.03G015980, Soltu.DM.03G015990, Soltu.DM.03G016000, Soltu.DM.03G016040, Soltu.DM.03G016050, Soltu.DM.03G016060, Soltu.DM.03G016080, Soltu.DM.03G016100, Soltu.DM.03G016120, Soltu.DM.03G016140, Soltu.DM.03G016160, Soltu.DM.03G016210, Soltu.DM.03G016230, Soltu.DM.03G016260,
Soltu.DM.03G016320, Soltu.DM.03G016340, Soltu.DM.03G016350, Soltu.DM.03G016360, Soltu.DM.03G016370, Soltu.DM.03G016380, Soltu.DM.03G016390, Soltu.DM.03G016440, Soltu.DM.03G016450, Soltu.DM.03G016460, Soltu.DM.03G016480, Soltu.DM.03G016490, Soltu.DM.03G016500, Soltu.DM.03G016510, Soltu.DM.03G016570, Soltu.DM.03G016580, Soltu.DM.03G016590, Soltu.DM.03G016600, Soltu.DM.03G016610, Soltu.DM.03G016630, Soltu.DM.03G016640, Soltu.DM.03G016660, Soltu.DM.03G016760, Soltu.DM.03G016770, Soltu.DM.03G016780,
Soltu.DM.03G016830, Soltu.DM.03G016910, Soltu.DM.03G017000, Soltu.DM.03G017020, Soltu.DM.03G017030, Soltu.DM.03G017050, Soltu.DM.03G017060, Soltu.DM.03G017130, Soltu.DM.03G017150, Soltu.DM.03G017170, Soltu.DM.03G017180, Soltu.DM.03G017190, Soltu.DM.03G017200, Soltu.DM.03G017240, Soltu.DM.03G017250, Soltu.DM.03G017260, Soltu.DM.03G017270, Soltu.DM.03G017320, Soltu.DM.03G017330, Soltu.DM.03G017360, Soltu.DM.03G017380, Soltu.DM.03G017400, Soltu.DM.03G017410, Soltu.DM.03G017420, Soltu.DM.03G017430,
Soltu.DM.03G017450, Soltu.DM.03G017460, Soltu.DM.03G017530, Soltu.DM.03G017550, Soltu.DM.03G017570, Soltu.DM.03G017580, Soltu.DM.03G017590, Soltu.DM.03G017600, Soltu.DM.03G017610, Soltu.DM.03G017620, Soltu.DM.03G017640, Soltu.DM.03G017670, Soltu.DM.03G017700, Soltu.DM.03G017710, Soltu.DM.03G017720, Soltu.DM.03G017740, Soltu.DM.03G017750, Soltu.DM.03G017790, Soltu.DM.03G017840, Soltu.DM.03G017850, Soltu.DM.03G017860, Soltu.DM.03G017890, Soltu.DM.03G017910, Soltu.DM.03G017940, Soltu.DM.03G017960,
Soltu.DM.03G017980, Soltu.DM.03G017990, Soltu.DM.03G018080, Soltu.DM.03G018090, Soltu.DM.03G018140, Soltu.DM.03G018230, Soltu.DM.03G018260, Soltu.DM.03G018270, Soltu.DM.03G018290, Soltu.DM.03G018300, Soltu.DM.03G018310, Soltu.DM.03G018320, Soltu.DM.03G018330, Soltu.DM.03G018340, Soltu.DM.03G018370, Soltu.DM.03G018380, Soltu.DM.03G018460, Soltu.DM.03G018470, Soltu.DM.03G018490, Soltu.DM.03G018500, Soltu.DM.03G018530, Soltu.DM.03G018540, Soltu.DM.03G018560, Soltu.DM.03G018590, Soltu.DM.03G018620,
Soltu.DM.03G018640, Soltu.DM.03G018650, Soltu.DM.03G018660, Soltu.DM.03G018700, Soltu.DM.03G018710, Soltu.DM.03G018720, Soltu.DM.03G018730, Soltu.DM.03G018780, Soltu.DM.03G018790, Soltu.DM.03G018800, Soltu.DM.03G018810, Soltu.DM.03G018820, Soltu.DM.03G018830, Soltu.DM.03G018860, Soltu.DM.03G018870, Soltu.DM.03G018890, Soltu.DM.03G018900, Soltu.DM.03G018910, Soltu.DM.03G018920, Soltu.DM.03G018930, Soltu.DM.03G018940, Soltu.DM.03G018950, Soltu.DM.03G018960, Soltu.DM.03G018970, Soltu.DM.03G018990,
Soltu.DM.03G019000, Soltu.DM.03G019020, Soltu.DM.03G019050, Soltu.DM.03G019060, Soltu.DM.03G019090, Soltu.DM.03G019100, Soltu.DM.03G019170, Soltu.DM.03G019180, Soltu.DM.03G019190, Soltu.DM.03G019200, Soltu.DM.03G019250, Soltu.DM.03G019260, Soltu.DM.03G019280, Soltu.DM.03G019310, Soltu.DM.03G019320, Soltu.DM.03G019330, Soltu.DM.03G019360, Soltu.DM.03G019400, Soltu.DM.03G019410, Soltu.DM.03G019430, Soltu.DM.03G019440, Soltu.DM.03G019450, Soltu.DM.03G019480, Soltu.DM.03G019490, Soltu.DM.03G019520,
Soltu.DM.03G019530, Soltu.DM.03G019590, Soltu.DM.03G019600, Soltu.DM.03G019610, Soltu.DM.03G019630, Soltu.DM.03G019650, Soltu.DM.03G019660, Soltu.DM.03G019710, Soltu.DM.03G019720, Soltu.DM.03G019730, Soltu.DM.03G019740, Soltu.DM.03G019750, Soltu.DM.03G019760, Soltu.DM.03G019780, Soltu.DM.03G019810, Soltu.DM.03G019840, Soltu.DM.03G019860, Soltu.DM.03G019870, Soltu.DM.03G019950, Soltu.DM.03G019960, Soltu.DM.03G019970, Soltu.DM.03G019990, Soltu.DM.03G020040, Soltu.DM.03G020150, Soltu.DM.03G020210,
Soltu.DM.03G020240, Soltu.DM.03G020250, Soltu.DM.03G020260, Soltu.DM.03G020300, Soltu.DM.03G020310, Soltu.DM.03G020350, Soltu.DM.03G020360, Soltu.DM.03G020410, Soltu.DM.03G020420, Soltu.DM.03G020440, Soltu.DM.03G020490, Soltu.DM.03G020510, Soltu.DM.03G020520, Soltu.DM.03G020530, Soltu.DM.03G020540, Soltu.DM.03G020550, Soltu.DM.03G020560, Soltu.DM.03G020570, Soltu.DM.03G020600, Soltu.DM.03G020610, Soltu.DM.03G020620, Soltu.DM.03G020630, Soltu.DM.03G020640, Soltu.DM.03G020650, Soltu.DM.03G020660,
Soltu.DM.03G020670, Soltu.DM.03G020690, Soltu.DM.03G020700, Soltu.DM.03G020720, Soltu.DM.03G020750, Soltu.DM.03G020770, Soltu.DM.03G020820, Soltu.DM.03G020850, Soltu.DM.03G020970, Soltu.DM.03G021010, Soltu.DM.03G021020, Soltu.DM.03G021050, Soltu.DM.03G021090, Soltu.DM.03G021100, Soltu.DM.03G021110, Soltu.DM.03G021170, Soltu.DM.03G021230, Soltu.DM.03G021240, Soltu.DM.03G021250, Soltu.DM.03G021260, Soltu.DM.03G021270, Soltu.DM.03G021280, Soltu.DM.03G021300, Soltu.DM.03G021310, Soltu.DM.03G021320,
Soltu.DM.03G021350, Soltu.DM.03G021370, Soltu.DM.03G021380, Soltu.DM.03G021390, Soltu.DM.03G021420, Soltu.DM.03G021430, Soltu.DM.03G021480, Soltu.DM.03G021490, Soltu.DM.03G021510, Soltu.DM.03G021520, Soltu.DM.03G021530, Soltu.DM.03G021540, Soltu.DM.03G021550, Soltu.DM.03G021560, Soltu.DM.03G021570, Soltu.DM.03G021580, Soltu.DM.03G021610, Soltu.DM.03G021620, Soltu.DM.03G021630, Soltu.DM.03G021640, Soltu.DM.03G021680, Soltu.DM.03G021740, Soltu.DM.03G021770, Soltu.DM.03G021790, Soltu.DM.03G021800,
Soltu.DM.03G021810, Soltu.DM.03G021820, Soltu.DM.03G021830, Soltu.DM.03G021850, Soltu.DM.03G021900, Soltu.DM.03G021920, Soltu.DM.03G021930, Soltu.DM.03G021960, Soltu.DM.03G021980, Soltu.DM.03G022020, Soltu.DM.03G022030, Soltu.DM.03G022090, Soltu.DM.03G022100, Soltu.DM.03G022120, Soltu.DM.03G022140, Soltu.DM.03G022150, Soltu.DM.03G022160, Soltu.DM.03G022180, Soltu.DM.03G022270, Soltu.DM.03G022280, Soltu.DM.03G022320, Soltu.DM.03G022330, Soltu.DM.03G022360, Soltu.DM.03G022390, Soltu.DM.03G022400,
Soltu.DM.03G022410, Soltu.DM.03G022510, Soltu.DM.03G022520, Soltu.DM.03G022530, Soltu.DM.03G022560, Soltu.DM.03G022590, Soltu.DM.03G022610, Soltu.DM.03G022660, Soltu.DM.03G022670, Soltu.DM.03G022690, Soltu.DM.03G022700, Soltu.DM.03G022710, Soltu.DM.03G022760, Soltu.DM.03G022790, Soltu.DM.03G022820, Soltu.DM.03G022830, Soltu.DM.03G022870, Soltu.DM.03G022890, Soltu.DM.03G022930, Soltu.DM.03G022960, Soltu.DM.03G022980, Soltu.DM.03G022990, Soltu.DM.03G023000, Soltu.DM.03G023010, Soltu.DM.03G023030,
Soltu.DM.03G023040, Soltu.DM.03G023050, Soltu.DM.03G023070, Soltu.DM.03G023110, Soltu.DM.03G023150, Soltu.DM.03G023170, Soltu.DM.03G023180, Soltu.DM.03G023190, Soltu.DM.03G023230, Soltu.DM.03G023270, Soltu.DM.03G023320, Soltu.DM.03G023330, Soltu.DM.03G023360, Soltu.DM.03G023370, Soltu.DM.03G023410, Soltu.DM.03G023420, Soltu.DM.03G023430, Soltu.DM.03G023550, Soltu.DM.03G023560, Soltu.DM.03G023570, Soltu.DM.03G023580, Soltu.DM.03G023590, Soltu.DM.03G023600, Soltu.DM.03G023610, Soltu.DM.03G023620,
Soltu.DM.03G023630, Soltu.DM.03G023640, Soltu.DM.03G023650, Soltu.DM.03G023660, Soltu.DM.03G023670, Soltu.DM.03G023680, Soltu.DM.03G023690, Soltu.DM.03G023700, Soltu.DM.03G023750, Soltu.DM.03G023760, Soltu.DM.03G023780, Soltu.DM.03G023790, Soltu.DM.03G023800, Soltu.DM.03G023810, Soltu.DM.03G023830, Soltu.DM.03G023860, Soltu.DM.03G023870, Soltu.DM.03G023910, Soltu.DM.03G023930, Soltu.DM.03G023950, Soltu.DM.03G023980, Soltu.DM.03G024030, Soltu.DM.03G024060, Soltu.DM.03G024120, Soltu.DM.03G024140,
Soltu.DM.03G024170, Soltu.DM.03G024180, Soltu.DM.03G024220, Soltu.DM.03G024230, Soltu.DM.03G024260, Soltu.DM.03G024280, Soltu.DM.03G024290, Soltu.DM.03G024310, Soltu.DM.03G024320, Soltu.DM.03G024380, Soltu.DM.03G024390, Soltu.DM.03G024410, Soltu.DM.03G024440, Soltu.DM.03G024450, Soltu.DM.03G024480, Soltu.DM.03G024490, Soltu.DM.03G024500, Soltu.DM.03G024510, Soltu.DM.03G024550, Soltu.DM.03G024570, Soltu.DM.03G024590, Soltu.DM.03G024650, Soltu.DM.03G024750, Soltu.DM.03G024770, Soltu.DM.03G024790,
Soltu.DM.03G024800, Soltu.DM.03G024810, Soltu.DM.03G024830, Soltu.DM.03G024850, Soltu.DM.03G024860, Soltu.DM.03G024880, Soltu.DM.03G024890, Soltu.DM.03G024910, Soltu.DM.03G024940, Soltu.DM.03G024960, Soltu.DM.03G025010, Soltu.DM.03G025040, Soltu.DM.03G025050, Soltu.DM.03G025080, Soltu.DM.03G025160, Soltu.DM.03G025220, Soltu.DM.03G025230, Soltu.DM.03G025240, Soltu.DM.03G025250, Soltu.DM.03G025260, Soltu.DM.03G025270, Soltu.DM.03G025280, Soltu.DM.03G025290, Soltu.DM.03G025310, Soltu.DM.03G025520,
Soltu.DM.03G025580, Soltu.DM.03G025620, Soltu.DM.03G025680, Soltu.DM.03G025690, Soltu.DM.03G025700, Soltu.DM.03G025740, Soltu.DM.03G025760, Soltu.DM.03G025790, Soltu.DM.03G025800, Soltu.DM.03G025820, Soltu.DM.03G025830, Soltu.DM.03G025840, Soltu.DM.03G025850, Soltu.DM.03G025870, Soltu.DM.03G025910, Soltu.DM.03G025920, Soltu.DM.03G025930, Soltu.DM.03G025940, Soltu.DM.03G025960, Soltu.DM.03G025970, Soltu.DM.03G026020, Soltu.DM.03G026050, Soltu.DM.03G026100, Soltu.DM.03G026110, Soltu.DM.03G026120,
Soltu.DM.03G026130, Soltu.DM.03G026140, Soltu.DM.03G026150, Soltu.DM.03G026170, Soltu.DM.03G026200, Soltu.DM.03G026220, Soltu.DM.03G026230, Soltu.DM.03G026250, Soltu.DM.03G026270, Soltu.DM.03G026280, Soltu.DM.03G026290, Soltu.DM.03G026320, Soltu.DM.03G026350, Soltu.DM.03G026360, Soltu.DM.03G026390, Soltu.DM.03G026420, Soltu.DM.03G026440, Soltu.DM.03G026450, Soltu.DM.03G026470, Soltu.DM.03G026490, Soltu.DM.03G026500, Soltu.DM.03G026510, Soltu.DM.03G026530, Soltu.DM.03G026540, Soltu.DM.03G026560,
Soltu.DM.03G026570, Soltu.DM.03G026580, Soltu.DM.03G026600, Soltu.DM.03G026610, Soltu.DM.03G026620, Soltu.DM.03G026630, Soltu.DM.03G026640, Soltu.DM.03G026650, Soltu.DM.03G026660, Soltu.DM.03G026690, Soltu.DM.03G026700, Soltu.DM.03G026720, Soltu.DM.03G026740, Soltu.DM.03G026800, Soltu.DM.03G026830, Soltu.DM.03G026840, Soltu.DM.03G026850, Soltu.DM.03G026860, Soltu.DM.03G026890, Soltu.DM.03G026900, Soltu.DM.03G026910, Soltu.DM.03G026960, Soltu.DM.03G026980, Soltu.DM.03G027040, Soltu.DM.03G027050,
Soltu.DM.03G027060, Soltu.DM.03G027080, Soltu.DM.03G027090, Soltu.DM.03G027100, Soltu.DM.03G027120, Soltu.DM.03G027160, Soltu.DM.03G027190, Soltu.DM.03G027200, Soltu.DM.03G027210, Soltu.DM.03G027220, Soltu.DM.03G027230, Soltu.DM.03G027280, Soltu.DM.03G027290, Soltu.DM.03G027320, Soltu.DM.03G027370, Soltu.DM.03G027380, Soltu.DM.03G027390, Soltu.DM.03G027400, Soltu.DM.03G027410, Soltu.DM.03G027420, Soltu.DM.03G027440, Soltu.DM.03G027460, Soltu.DM.03G027470, Soltu.DM.03G027490, Soltu.DM.03G027500,
Soltu.DM.03G027540, Soltu.DM.03G027550, Soltu.DM.03G027580, Soltu.DM.03G027590, Soltu.DM.03G027600, Soltu.DM.03G027650, Soltu.DM.03G027680, Soltu.DM.03G027740, Soltu.DM.03G027750, Soltu.DM.03G027780, Soltu.DM.03G027840, Soltu.DM.03G027900, Soltu.DM.03G027920, Soltu.DM.03G027930, Soltu.DM.03G027940, Soltu.DM.03G027970, Soltu.DM.03G027990, Soltu.DM.03G028010, Soltu.DM.03G028040, Soltu.DM.03G028060, Soltu.DM.03G028070, Soltu.DM.03G028110, Soltu.DM.03G028140, Soltu.DM.03G028190, Soltu.DM.03G028200,
Soltu.DM.03G028210, Soltu.DM.03G028230, Soltu.DM.03G028240, Soltu.DM.03G028250, Soltu.DM.03G028270, Soltu.DM.03G028330, Soltu.DM.03G028340, Soltu.DM.03G028350, Soltu.DM.03G028410, Soltu.DM.03G028450, Soltu.DM.03G028460, Soltu.DM.03G028490, Soltu.DM.03G028510, Soltu.DM.03G028520, Soltu.DM.03G028530, Soltu.DM.03G028680, Soltu.DM.03G028690, Soltu.DM.03G028700, Soltu.DM.03G028720, Soltu.DM.03G028740, Soltu.DM.03G028750, Soltu.DM.03G028770, Soltu.DM.03G028780, Soltu.DM.03G028800, Soltu.DM.03G028870,
Soltu.DM.03G028890, Soltu.DM.03G028950, Soltu.DM.03G028970, Soltu.DM.03G029010, Soltu.DM.03G029070, Soltu.DM.03G029110, Soltu.DM.03G029190, Soltu.DM.03G029220, Soltu.DM.03G029250, Soltu.DM.03G029260, Soltu.DM.03G029310, Soltu.DM.03G029320, Soltu.DM.03G029330, Soltu.DM.03G029380, Soltu.DM.03G029400, Soltu.DM.03G029410, Soltu.DM.03G029430, Soltu.DM.03G029440, Soltu.DM.03G029470, Soltu.DM.03G029510, Soltu.DM.03G029520, Soltu.DM.03G029530, Soltu.DM.03G029540, Soltu.DM.03G029550, Soltu.DM.03G029560,
Soltu.DM.03G029580, Soltu.DM.03G029590, Soltu.DM.03G029620, Soltu.DM.03G029630, Soltu.DM.03G029650, Soltu.DM.03G029670, Soltu.DM.03G029700, Soltu.DM.03G029710, Soltu.DM.03G029720, Soltu.DM.03G029740, Soltu.DM.03G029760, Soltu.DM.03G029800, Soltu.DM.03G029810, Soltu.DM.03G029820, Soltu.DM.03G029860, Soltu.DM.03G029920, Soltu.DM.03G029930, Soltu.DM.03G029970, Soltu.DM.03G029990, Soltu.DM.03G030030, Soltu.DM.03G030090, Soltu.DM.03G030120, Soltu.DM.03G030140, Soltu.DM.03G030160, Soltu.DM.03G030190,
Soltu.DM.03G030200, Soltu.DM.03G030210, Soltu.DM.03G030220, Soltu.DM.03G030240, Soltu.DM.03G030250, Soltu.DM.03G030280, Soltu.DM.03G030290, Soltu.DM.03G030300, Soltu.DM.03G030310, Soltu.DM.03G030320, Soltu.DM.03G030330, Soltu.DM.03G030340, Soltu.DM.03G030350, Soltu.DM.03G030360, Soltu.DM.03G030370, Soltu.DM.03G030380, Soltu.DM.03G030390, Soltu.DM.03G030420, Soltu.DM.03G030450, Soltu.DM.03G030480, Soltu.DM.03G030490, Soltu.DM.03G030500, Soltu.DM.03G030510, Soltu.DM.03G030540, Soltu.DM.03G030550,
Soltu.DM.03G030580, Soltu.DM.03G030590, Soltu.DM.03G030600, Soltu.DM.03G030610, Soltu.DM.03G030620, Soltu.DM.03G030640, Soltu.DM.03G030660, Soltu.DM.03G030700, Soltu.DM.03G030710, Soltu.DM.03G030720, Soltu.DM.03G030730, Soltu.DM.03G030750, Soltu.DM.03G030760, Soltu.DM.03G030770, Soltu.DM.03G030840, Soltu.DM.03G030850, Soltu.DM.03G030870, Soltu.DM.03G030900, Soltu.DM.03G030930, Soltu.DM.03G030950, Soltu.DM.03G030990, Soltu.DM.03G031000, Soltu.DM.03G031010, Soltu.DM.03G031020, Soltu.DM.03G031030,
Soltu.DM.03G031040, Soltu.DM.03G031050, Soltu.DM.03G031070, Soltu.DM.03G031080, Soltu.DM.03G031090, Soltu.DM.03G031120, Soltu.DM.03G031130, Soltu.DM.03G031140, Soltu.DM.03G031180, Soltu.DM.03G031190, Soltu.DM.03G031210, Soltu.DM.03G031240, Soltu.DM.03G031250, Soltu.DM.03G031270, Soltu.DM.03G031280, Soltu.DM.03G031290, Soltu.DM.03G031340, Soltu.DM.03G031360, Soltu.DM.03G031370, Soltu.DM.03G031380, Soltu.DM.03G031390, Soltu.DM.03G031400, Soltu.DM.03G031410, Soltu.DM.03G031420, Soltu.DM.03G031450,
Soltu.DM.03G031460, Soltu.DM.03G031470, Soltu.DM.03G031480, Soltu.DM.03G031500, Soltu.DM.03G031510, Soltu.DM.03G031530, Soltu.DM.03G031560, Soltu.DM.03G031580, Soltu.DM.03G031590, Soltu.DM.03G031600, Soltu.DM.03G031610, Soltu.DM.03G031620, Soltu.DM.03G031630, Soltu.DM.03G031650, Soltu.DM.03G031660, Soltu.DM.03G031670, Soltu.DM.03G031680, Soltu.DM.03G031690, Soltu.DM.03G031720, Soltu.DM.03G031780, Soltu.DM.03G031790, Soltu.DM.03G031800, Soltu.DM.03G031810, Soltu.DM.03G031840, Soltu.DM.03G031850,
Soltu.DM.03G031890, Soltu.DM.03G031900, Soltu.DM.03G031910, Soltu.DM.03G031960, Soltu.DM.03G031980, Soltu.DM.03G031990, Soltu.DM.03G032030, Soltu.DM.03G032050, Soltu.DM.03G032060, Soltu.DM.03G032070, Soltu.DM.03G032100, Soltu.DM.03G032120, Soltu.DM.03G032130, Soltu.DM.03G032140, Soltu.DM.03G032160, Soltu.DM.03G032190, Soltu.DM.03G032220, Soltu.DM.03G032260, Soltu.DM.03G032270, Soltu.DM.03G032280, Soltu.DM.03G032290, Soltu.DM.03G032310, Soltu.DM.03G032320, Soltu.DM.03G032340, Soltu.DM.03G032380,
Soltu.DM.03G032390, Soltu.DM.03G032400, Soltu.DM.03G032410, Soltu.DM.03G032440, Soltu.DM.03G032470, Soltu.DM.03G032530, Soltu.DM.03G032560, Soltu.DM.03G032570, Soltu.DM.03G032590, Soltu.DM.03G032600, Soltu.DM.03G032610, Soltu.DM.03G032650, Soltu.DM.03G032690, Soltu.DM.03G032700, Soltu.DM.03G032710, Soltu.DM.03G032740, Soltu.DM.03G032750, Soltu.DM.03G032780, Soltu.DM.03G032800, Soltu.DM.03G032810, Soltu.DM.03G032830, Soltu.DM.03G032850, Soltu.DM.03G032860, Soltu.DM.03G032870, Soltu.DM.03G032910,
Soltu.DM.03G032930, Soltu.DM.03G032960, Soltu.DM.03G032970, Soltu.DM.03G032980, Soltu.DM.03G032990, Soltu.DM.03G033000, Soltu.DM.03G033010, Soltu.DM.03G033060, Soltu.DM.03G033070, Soltu.DM.03G033130, Soltu.DM.03G033150, Soltu.DM.03G033210, Soltu.DM.03G033220, Soltu.DM.03G033230, Soltu.DM.03G033250, Soltu.DM.03G033280, Soltu.DM.03G033290, Soltu.DM.03G033300, Soltu.DM.03G033330, Soltu.DM.03G033340, Soltu.DM.03G033360, Soltu.DM.03G033370, Soltu.DM.03G033490, Soltu.DM.03G033500, Soltu.DM.03G033520
